Organism: Capsicum annuum
Source: MapMan bin assignment (PLAZA 5.0)

Component TRS120/VAN4 (1):
CAN.G199.72

Component TRS130/CLUB (1):
CAN.G162.91

Component TRAPPC2L (1):
CAN.G588.89

Component TRAPPC13 (1):
CAN.G413.15

MapMan bin: Vesicle trafficking > post-Golgi trafficking > vesicle tethering > TRAPP-II complex-specific components
Identifier: 22.3.4.6
Parent bin: Vesicle trafficking > post-Golgi trafficking > vesicle tethering
Child terms with annotated genes: Vesicle trafficking > post-Golgi trafficking > vesicle tethering > TRAPP-II complex-specific components > component TRS120/VAN4 (1); Vesicle trafficking > post-Golgi trafficking > vesicle tethering > TRAPP-II complex-specific components > component TRS130/CLUB (1); Vesicle trafficking > post-Golgi trafficking > vesicle tethering > TRAPP-II complex-specific components > component TRAPPC2L (1); Vesicle trafficking > post-Golgi trafficking > vesicle tethering > TRAPP-II complex-specific components > component TRAPPC13 (1)
